AGORA2 Lachnospiraceae nov ERR1022343: Citric acid cycle
Organism: Lachnospiraceae nov ERR1022343
10 reactions and 8 genes.
Reactions are grouped by the subsystem they have in other AGORA2 strains.

- Citrate + CoA + H+ <=> Acetyl-CoA + H2O + Oxaloacetate in the cytoplasm. Oxaloacetate synthase, reversible (EC 2.3.3.1, 2.3.3.3, 4.1.3.7), encoded by ERR1022343.contigs.RAST.CDS.422 or ERR1022343.contigs.RAST.CDS.232. MetaNetX MNXR1298.
- L-malate + NAD+ <=> H+ + NADH + Oxaloacetate in the cytoplasm. Malate Dehydrogenase (EC 1.1.1.299, 1.1.1.37), encoded by ERR1022343.contigs.RAST.CDS.551. Rhea 21435; KEGG R00342; MetaNetX MNXR101439.
- ATP + Oxaloacetate <=> ADP + CO2 + Phosphoenolpyruvate in the cytoplasm. phosphoenolpyruvate carboxykinase (EC 4.1.1.49), encoded by ERR1022343.contigs.RAST.CDS.230. MetaNetX MNXR4383.
- FADH2 + Ubiquinone-8 <=> FAD + Ubiquinol-8 in the cytoplasm. succinate dehyrdogenase (EC 1.3.99.1), encoded by ERR1022343.contigs.RAST.CDS.289 and ERR1022343.contigs.RAST.CDS.288. MetaNetX MNXR84240.
- Fumarate + Menaquinol 8 => Menaquinone 8 + Succinate in the cytoplasm. fumarate reductase (EC 1.3.99.1), encoded by ERR1022343.contigs.RAST.CDS.288 or (ERR1022343.contigs.RAST.CDS.289 and ERR1022343.contigs.RAST.CDS.288). MetaNetX MNXR26704.
- FAD + Succinate <=> FADH2 + Fumarate in the cytoplasm. succinate dehydrogenase (EC 1.3.5.2), encoded by ERR1022343.contigs.RAST.CDS.288 and unknown gene and ERR1022343.contigs.RAST.CDS.289. MetaNetX MNXR82874.
- 2-Demethylmenaquinol 8 + Fumarate => 2-Demethylmenaquinone 8 + Succinate in the cytoplasm. fumarate reductase (EC 1.3.99.1), encoded by ERR1022343.contigs.RAST.CDS.288 or (ERR1022343.contigs.RAST.CDS.288 and ERR1022343.contigs.RAST.CDS.289). MetaNetX MNXR69006.
- Ubiquinone-8 + Succinate => Fumarate + Ubiquinol-8 in the cytoplasm. succinate dehydrogenase (irreversible) (EC 1.3.5.2), encoded by ERR1022343.contigs.RAST.CDS.288 or (ERR1022343.contigs.RAST.CDS.288 and ERR1022343.contigs.RAST.CDS.289). MetaNetX MNXR69008.
- Fumarate + Ubiquinol-8 => Ubiquinone-8 + Succinate in the cytoplasm. fumarate reductase (EC 1.3.99.1), no gene assigned.
- Fumarate + H2O <=> L-malate in the cytoplasm. Fumarase (EC 4.2.1.2), encoded by ERR1022343.contigs.RAST.CDS.3226 or ERR1022343.contigs.RAST.CDS.3227. Rhea 12463; KEGG R01082; MetaNetX MNXR99705.

Genes: ERR1022343.contigs.RAST.CDS.288, ERR1022343.contigs.RAST.CDS.289, ERR1022343.contigs.RAST.CDS.3226, ERR1022343.contigs.RAST.CDS.3227, ERR1022343.contigs.RAST.CDS.551, ERR1022343.contigs.RAST.CDS.422, ERR1022343.contigs.RAST.CDS.232, ERR1022343.contigs.RAST.CDS.230